DTDP-L-rhamnose biosynthesis in Sebaldella termitidis ATCC 33386

Class: Carbohydrate biosynthesis. Proteins placed by automatic annotation (unreviewed entries).

Member: dTDP-4-dehydrorhamnose 3,5-epimerase (EC 5.1.3.13). Genes: Sterm_2403 (D1ALB3)
  dTDP-4-dehydro-6-deoxy-alpha-D-glucose = dTDP-4-dehydro-beta-L-rhamnose [RHEA:16969]
Other members. Genes: Sterm_2402 (D1ALB2)
